Protein export - Novilysobacter ciconiae
KEGG pathway lcic03060
Organism: Novilysobacter ciconiae (Prokaryotes > Bacteria > other Gammaproteobacteria > Novilysobacter)
Projected from a reference pathway through KEGG orthologs, so not all of it need apply to this organism.
Only part of this genome's gene assignments is listed here.
Class: Genetic Information Processing > Folding, sorting and degradation

[Genes]
ffs (INQ41_09810): signal recognition particle 4.5S RNA [K01983]
secA (INQ41_10405): preprotein translocase subunit SecA [K03070; EC 7.4.2.8]
secB (INQ41_00470): protein-export chaperone SecB [K03071]
secD (INQ41_05010): protein translocase subunit SecD [K03072]
secE (INQ41_02425): preprotein translocase subunit SecE [K03073]
secF (INQ41_05015): protein translocase subunit SecF [K03074]
secG (INQ41_08495): preprotein translocase subunit SecG [K03075]
secY (INQ41_02590): preprotein translocase subunit SecY [K03076]
lepB (INQ41_09655): signal peptidase I [K03100; EC 3.4.21.89]
lspA (INQ41_09000): signal peptidase II [K03101; EC 3.4.23.36]
ffh (INQ41_04555): signal recognition particle protein [K03106; EC 3.6.5.4]
ftsY (INQ41_04945): signal recognition particle-docking protein FtsY [K03110]
tatA (INQ41_06810): Sec-independent protein translocase subunit TatA [K03116]
tatA (INQ41_12400): Sec-independent protein translocase subunit TatA [K03116]
tatB (INQ41_12405): twin-arginine translocase subunit TatB [K03117]
tatC (INQ41_12410): twin-arginine translocase subunit TatC [K03118]
yajC (INQ41_05005): preprotein translocase subunit YajC [K03210]
yidC (INQ41_13145): membrane protein insertase YidC [K03217]
